Tetrapyrrole biosynthesis I

Organism: Oryza brachyantha
Source: Plant Reactome R-OBR-4827054; GO: tetrapyrrole biosynthetic process (GO:0033014)

Inferred computationally, by protein orthology, from the curated rice pathway; names of forms and residue numbers follow that pathway's proteins.

Part of: Cofactor biosyntheses

Steps in order:

(1) glutamate-1-semialdehyde 2,1-aminomutase
glutamate-1-semialdehyde -> 5-amino-levulinate
Compartment: plastid stroma
Catalysed by: OB08G28360, glutamate-1-semialdehyde 2,1-aminomutase activity (EC 5.4.3.8)
Where:
  glutamate-1-semialdehyde = (S)-4-amino-5-oxopentanoic acid
  5-amino-levulinate = 5-ammoniolevulinate
Followed by: step 2

(2) porphobilinogen synthase
2 5-amino-levulinate -> PBG + 2 H2O
Compartment: plastid stroma
Catalysed by: LOC102711811, porphobilinogen synthase activity (EC 4.2.1.24)
Where:
  PBG = porphobilinogen(1-)
Followed by: step 3

(3) hydroxymethylbilane synthase
4 PBG + H2O -> 4 NH3 + HMBL
Compartment: plastid stroma
Catalysed by: OB02G14490, hydroxymethylbilane synthase activity (EC 2.5.1.61)
Where:
  HMBL = preuroporphyrinogen(8-)
Followed by: step 4

(4) uroporphyrinogen-III synthase
HMBL -> H2O + uroporphyrinogen-III
Compartment: plastid stroma
Catalysed by: OB03G16390, uroporphyrinogen-III synthase activity (EC 4.2.1.75)

Genes (4): LOC102711811, OB02G14490, OB03G16390, OB08G28360